Organism: Anthoceros agrestis
Source: MapMan bin assignment (PLAZA 5.0)

Component AUG1 (1):
AagrBONN_evm.TU.Sc2ySwM_362.1682

Accessory component GIP1 (1):
AagrBONN_evm.TU.Sc2ySwM_340.447

Component AUG2 (1):
AagrBONN_evm.TU.Sc2ySwM_228.751

Component AUG3 (1):
AagrBONN_evm.TU.Sc2ySwM_344.252

Component AUG5 (1):
AagrBONN_evm.TU.Sc2ySwM_344.1887

Component AUG6 (1):
AagrBONN_evm.TU.Sc2ySwM_228.437

MapMan bin: Cytoskeleton organisation > microtubular network > microtubule Tubulin heterodimer formation > Augmin gamma-Tubulin Ring Complex recruiting complex
Identifier: 20.1.2.2
Parent bin: Cytoskeleton organisation > microtubular network > microtubule Tubulin heterodimer formation
Child terms with annotated genes: Cytoskeleton organisation > microtubular network > microtubule Tubulin heterodimer formation > Augmin gamma-Tubulin Ring Complex recruiting complex > component AUG1 (1); Cytoskeleton organisation > microtubular network > microtubule Tubulin heterodimer formation > Augmin gamma-Tubulin Ring Complex recruiting complex > accessory component GIP1 (1); Cytoskeleton organisation > microtubular network > microtubule Tubulin heterodimer formation > Augmin gamma-Tubulin Ring Complex recruiting complex > component AUG2 (1); Cytoskeleton organisation > microtubular network > microtubule Tubulin heterodimer formation > Augmin gamma-Tubulin Ring Complex recruiting complex > component AUG3 (1); Cytoskeleton organisation > microtubular network > microtubule Tubulin heterodimer formation > Augmin gamma-Tubulin Ring Complex recruiting complex > component AUG5 (1); Cytoskeleton organisation > microtubular network > microtubule Tubulin heterodimer formation > Augmin gamma-Tubulin Ring Complex recruiting complex > component AUG6 (1)
